L-homocysteine biosynthesis in Psychrobacter piechaudii

Class: Amino-acid biosynthesis. Proteins placed by automatic annotation (unreviewed entries).

Sub-pathway: L-homocysteine from S-adenosyl-L-homocysteine
Step 1 of 1: adenosylhomocysteinase (EC 3.13.2.1). Genes: ahcY (A1232T_02058, A0A1R4GXE3)
  S-adenosyl-L-homocysteine + H2O = L-homocysteine + adenosine [RHEA:21708]
